# Glycolysis / Gluconeogenesis - Streptococcus ruminantium
KEGG pathway srq00010
Organism: Streptococcus ruminantium (Prokaryotes > Bacteria > Bacilli > Streptococcus)
Derived from the reference map by orthology, which does not show that the pathway is active here.
Class: Metabolism > Carbohydrate metabolism

Glycolysis is the process of converting glucose into pyruvate and generating small amounts of ATP (energy) and NADH (reducing power). It is a central pathway that produces important precursor metabolites: six-carbon compounds of glucose-6P and fructose-6P and three-carbon compounds of glycerone-P, glyceraldehyde-3P, glycerate-3P, phosphoenolpyruvate, and pyruvate. Acetyl-CoA, another important precursor metabolite, is produced by oxidative decarboxylation of pyruvate. When the enzyme genes of this pathway are examined in completely sequenced genomes, the reaction steps of three-carbon compounds from glycerone-P to pyruvate form a conserved core module, which is found in almost all organisms and which sometimes contains operon structures in bacterial genomes. Gluconeogenesis is a synthesis pathway of glucose from noncarbohydrate precursors. It is essentially a reversal of glycolysis with minor variations of alternative paths.

Glycolysis (Embden-Meyerhof pathway), glucose => pyruvate (module M00001, complete in this genome)
1) alpha-D-Glucose => alpha-D-Glucose 6-phosphate. ATP + alpha-D-Glucose <=> ADP + alpha-D-Glucose 6-phosphate (R01786, EC 2.7.1.2). Catalysed by glucokinase: SR187_5220.
2) alpha-D-Glucose 6-phosphate <=> D-Fructose 6-phosphate (R13199, EC 5.3.1.9). Catalysed by glucose-6-phosphate isomerase: SR187_9440.
3) D-Fructose 6-phosphate => D-Fructose 1,6-bisphosphate. ATP + D-Fructose 6-phosphate <=> ADP + D-Fructose 1,6-bisphosphate (R00756, EC 2.7.1.11). Catalysed by 6-phosphofructokinase 1: SR187_3935.
4) D-Fructose 1,6-bisphosphate <=> Glycerone phosphate + D-Glyceraldehyde 3-phosphate (R01068, EC 4.1.2.13). Catalysed by fructose-bisphosphate aldolase, class II: SR187_1665.
5) Glycerone phosphate <=> D-Glyceraldehyde 3-phosphate. D-Glyceraldehyde 3-phosphate <=> Glycerone phosphate (R01015, EC 5.3.1.1). Catalysed by triosephosphate isomerase (TIM): SR187_7345.
6) D-Glyceraldehyde 3-phosphate <=> 3-Phospho-D-glyceroyl phosphate. D-Glyceraldehyde 3-phosphate + Orthophosphate + NAD+ <=> 3-Phospho-D-glyceroyl phosphate + NADH + H+ (R01061, EC 1.2.1.12). Catalysed by glyceraldehyde 3-phosphate dehydrogenase (phosphorylating): SR187_0950.
7) 3-Phospho-D-glyceroyl phosphate <=> 3-Phospho-D-glycerate. ATP + 3-Phospho-D-glycerate <=> ADP + 3-Phospho-D-glyceroyl phosphate (R01512, EC 2.7.2.3). Catalysed by phosphoglycerate kinase: SR187_0975.
8) 3-Phospho-D-glycerate <=> 2-Phospho-D-glycerate. 2-Phospho-D-glycerate <=> 3-Phospho-D-glycerate (R01518, EC 5.4.2.11). Catalysed by 2,3-bisphosphoglycerate-dependent phosphoglycerate mutase: SR187_2510.
9) 2-Phospho-D-glycerate <=> Phosphoenolpyruvate. 2-Phospho-D-glycerate <=> Phosphoenolpyruvate + H2O (R00658, EC 4.2.1.11). Catalysed by enolase 1/2/3: SR187_6605.
10) Phosphoenolpyruvate => Pyruvate. ATP + Pyruvate <=> ADP + Phosphoenolpyruvate (R00200, EC 2.7.1.40). Catalysed by pyruvate kinase: SR187_3940.

Pyruvate oxidation, pyruvate => acetyl-CoA (module M00307, complete in this genome)
1) Pyruvate + Thiamin diphosphate => 2-(alpha-Hydroxyethyl)thiamine diphosphate. Pyruvate + Thiamin diphosphate <=> 2-(alpha-Hydroxyethyl)thiamine diphosphate + CO2 (R00014, EC 1.2.4.1). Catalysed by pyruvate dehydrogenase E1 component subunit alpha: SR187_8360; pyruvate dehydrogenase E1 component subunit beta: SR187_8355.
2) 2-(alpha-Hydroxyethyl)thiamine diphosphate + Enzyme N6-(lipoyl)lysine <=> [Dihydrolipoyllysine-residue acetyltransferase] S-acetyldihydrolipoyllysine + Thiamin diphosphate (R03270, EC 1.2.4.1). Catalysed by pyruvate dehydrogenase E1 component subunit alpha: SR187_8360; pyruvate dehydrogenase E1 component subunit beta: SR187_8355.
3) [Dihydrolipoyllysine-residue acetyltransferase] S-acetyldihydrolipoyllysine <=> Acetyl-CoA + Enzyme N6-(dihydrolipoyl)lysine. Acetyl-CoA + Enzyme N6-(dihydrolipoyl)lysine <=> CoA + [Dihydrolipoyllysine-residue acetyltransferase] S-acetyldihydrolipoyllysine (R02569, EC 2.3.1.12). Catalysed by pyruvate dehydrogenase E2 component (dihydrolipoyllysine-residue acetyltransferase): SR187_8350.
Alternative to steps 1-3: Pyruvate => Acetyl-CoA. Pyruvate + CoA + NAD+ <=> Acetyl-CoA + CO2 + NADH + H+ (R00209, EC 1.2.1.104). Catalysed by pyruvate dehydrogenase E1 component subunit alpha: SR187_8360; pyruvate dehydrogenase E1 component subunit beta: SR187_8355; dihydrolipoyl dehydrogenase: SR187_8340; pyruvate dehydrogenase E2 component (dihydrolipoyllysine-residue acetyltransferase): SR187_8350. Alternatively: 2 Reduced ferredoxin + Acetyl-CoA + CO2 + 2 H+ <=> 2 Oxidized ferredoxin + Pyruvate + CoA (R01196, EC 1.2.7.1). Catalysed by pyruvate-ferredoxin/flavodoxin oxidoreductase: SR187_4460. Alternatively: Pyruvate + CoA + Oxidized flavodoxin <=> Acetyl-CoA + CO2 + Reduced flavodoxin (R10866, EC 1.2.8.1). Catalysed by pyruvate-ferredoxin/flavodoxin oxidoreductase: SR187_4460.
4) Enzyme N6-(dihydrolipoyl)lysine <=> Enzyme N6-(lipoyl)lysine. Enzyme N6-(dihydrolipoyl)lysine + NAD+ <=> Enzyme N6-(lipoyl)lysine + NADH + H+ (R07618, EC 1.8.1.4). Catalysed by dihydrolipoyl dehydrogenase: SR187_8340.

Further reactions
alpha-D-Glucose <=> beta-D-Glucose (R01602, EC 5.1.3.3). Catalysed by aldose 1-epimerase: SR187_2220.
beta-D-Glucose => beta-D-Glucose 6-phosphate. ATP + beta-D-Glucose <=> ADP + beta-D-Glucose 6-phosphate (R01600, EC 2.7.1.2). Catalysed by glucokinase: SR187_5220.
alpha-D-Glucose 6-phosphate <=> beta-D-Glucose 6-phosphate (R02739, EC 5.3.1.9). Catalysed by glucose-6-phosphate isomerase: SR187_9440.
alpha-D-Glucose 6-phosphate <=> beta-D-Fructose 6-phosphate (R02740, EC 5.3.1.9). Catalysed by glucose-6-phosphate isomerase: SR187_9440.
(S)-Lactate <=> Pyruvate. (S)-Lactate + NAD+ <=> Pyruvate + NADH + H+ (R00703, EC 1.1.1.27). Catalysed by L-lactate dehydrogenase: SR187_4215.
Ethanol <=> Acetaldehyde. Ethanol + NAD+ <=> Acetaldehyde + NADH + H+ (R00754, EC 1.1.1.1). Catalysed by acetaldehyde dehydrogenase / alcohol dehydrogenase: SR187_1445; alcohol dehydrogenase, propanol-preferring: SR187_1440.
D-Glucose 1-phosphate <=> alpha-D-Glucose 6-phosphate (R00959, EC 5.4.2.2). Catalysed by phosphoglucomutase: SR187_5745.
D-Glucose => alpha-D-Glucose 6-phosphate. Protein N(pi)-phospho-L-histidine + D-Glucose <=> Protein histidine + alpha-D-Glucose 6-phosphate (R02738, EC 2.7.1.199). Catalysed by sugar PTS system EIIA component: SR187_8285.
Salicin => Salicin 6-phosphate. Protein N(pi)-phospho-L-histidine + Salicin <=> Protein histidine + Salicin 6-phosphate (R04394, EC 2.7.1.-). Catalysed by sugar PTS system EIIA component: SR187_8285.
Salicin 6-phosphate => beta-D-Glucose 6-phosphate. Salicin 6-phosphate + H2O <=> Salicyl alcohol + beta-D-Glucose 6-phosphate (R05134, EC 3.2.1.86). Catalysed by 6-phospho-beta-glucosidase: SR187_8245, SR187_8255, SR187_8265, SR187_8330, SR187_9600.
Arbutin => Arbutin 6-phosphate. Protein N(pi)-phospho-L-histidine + Arbutin <=> Protein histidine + Arbutin 6-phosphate (R05132, EC 2.7.1.-). Catalysed by sugar PTS system EIIA component: SR187_8285.
Arbutin 6-phosphate => beta-D-Glucose 6-phosphate. Arbutin 6-phosphate + H2O <=> Hydroquinone + beta-D-Glucose 6-phosphate (R05133, EC 3.2.1.86). Catalysed by 6-phospho-beta-glucosidase: SR187_8245, SR187_8255, SR187_8265, SR187_8330, SR187_9600.

Compounds on the reference map, across all species
Pyruvate; Acetyl-CoA; D-Glucose; Acetate; Oxaloacetate; Thiamin diphosphate; Phosphoenolpyruvate; Acetaldehyde; D-Fructose 6-phosphate; D-Glucose 1-phosphate; Glycerone phosphate; D-Glyceraldehyde 3-phosphate; (S)-Lactate; 3-Phospho-D-glycerate; beta-D-Glucose; 3-Phospho-D-glyceroyl phosphate; alpha-D-Glucose; D-Fructose 1,6-bisphosphate; Ethanol; 2-Phospho-D-glycerate; alpha-D-Glucose 6-phosphate; 2,3-Bisphospho-D-glycerate; beta-D-Glucose 6-phosphate; Salicin; 2-(alpha-Hydroxyethyl)thiamine diphosphate; Arbutin; Arbutin 6-phosphate; Salicin 6-phosphate; Enzyme N6-(lipoyl)lysine; Enzyme N6-(dihydrolipoyl)lysine; [Dihydrolipoyllysine-residue acetyltransferase] S-acetyldihydrolipoyllysine

Modules complete in this genome
Glycolysis, core module involving three-carbon compounds (M00002)
Glycolysis (Embden-Meyerhof pathway), glucose => pyruvate (M00001)
Pyruvate oxidation, pyruvate => acetyl-CoA (M00307)

Related pathways
Citrate cycle (TCA cycle); Pentose phosphate pathway; Starch and sucrose metabolism; Pyruvate metabolism; Propanoate metabolism
